# Protein modification > glycosylation > O-linked glycosylation > hydroxyproline O-linked glycosylation > arabinosyltransferase (XEG113)

Organism: Asparagus officinalis
Source: MapMan bin assignment (PLAZA 5.0)

Genes assigned to this bin (1):
- evm.TU.AsparagusV1_04.2288.V1.1

Identifier: 18.1.2.1.3
Parent bin: Protein modification > glycosylation > O-linked glycosylation > hydroxyproline O-linked glycosylation
